Glycogen biosynthesis in Rhizobium album

Class: Glycan biosynthesis. Proteins placed by automatic annotation (unreviewed entries).

Member: glucose-1-phosphate adenylyltransferase (EC 2.7.7.27). Genes: glgC (DEM27_06945, A0A2U2DVL1)
  alpha-D-glucose 1-phosphate + ATP + H(+) = ADP-alpha-D-glucose + diphosphate [RHEA:12120]
Member: starch synthase (EC 2.4.1.21). Genes: glgA (DEM27_13070, A0A2U2DRD2), glgA (DEM27_06950, A0A2U2DVM9)
  [(1->4)-alpha-D-glucosyl](n) + ADP-alpha-D-glucose = [(1->4)-alpha-D-glucosyl](n+1) + ADP + H(+) [RHEA:18189]
Other members. Genes: glgB (DEM27_06940, A0A2U2DVN4)
